Organism: Kaistella chaponensis. Proteins placed by automatic annotation (unreviewed entries).

Member: UDP-glucose 4-epimerase (EC 5.1.3.2). Genes: SAMN05421789_10643 (A0A1N7LSS6)
  UDP-alpha-D-glucose = UDP-alpha-D-galactose [RHEA:22168]

Pathway: galactose metabolism (carbohydrate metabolism) in Kaistella chaponensis.
